A KEGG organism pathway
Organism: Micromonospora profundi (Prokaryotes > Bacteria > Actinomycetota > Micromonospora)
Projected from a reference pathway through KEGG orthologs, so not all of it need apply to this organism.
Only part of this genome's gene assignments is listed here.

Reactions
* Propanoyl-CoA <=> Propenoyl-CoA. Propanoyl-CoA + Oxygen <=> Propenoyl-CoA + Hydrogen peroxide (R12356, EC 1.3.3.6). Catalysed by acyl-CoA oxidase: Q3V37_19050.
* Propenoyl-CoA <=> 3-Hydroxypropionyl-CoA. 3-Hydroxypropionyl-CoA <=> Propenoyl-CoA + H2O (R03045, EC 4.2.1.17). Catalysed by enoyl-CoA hydratase: Q3V37_00775, Q3V37_28830, Q3V37_28885; 3-hydroxyacyl-CoA dehydrogenase / enoyl-CoA hydratase / 3-hydroxybutyryl-CoA epimerase: Q3V37_04280, Q3V37_19200.
* 3-Oxopropanoate => Acetyl-CoA. 3-Oxopropanoate + CoA + NAD+ <=> Acetyl-CoA + CO2 + NADH + H+ (R00705, EC 1.2.1.18, 1.2.1.27). Catalysed by malonate-semialdehyde dehydrogenase (acetylating) / methylmalonate-semialdehyde dehydrogenase: Q3V37_12530.
* 3-Oxopropanoate => Acetyl-CoA. 3-Oxopropanoate + CoA + NADP+ <=> Acetyl-CoA + CO2 + NADPH + H+ (R00706, EC 1.2.1.18). Catalysed by malonate-semialdehyde dehydrogenase (acetylating) / methylmalonate-semialdehyde dehydrogenase: Q3V37_12530.
* beta-Alanine <=> 3-Oxopropanoate. beta-Alanine + 2-Oxoglutarate <=> 3-Oxopropanoate + L-Glutamate (R00908, EC 2.6.1.19, 2.6.1.55). Catalysed by 4-aminobutyrate aminotransferase: Q3V37_17050; 4-aminobutyrate aminotransferase / (S)-3-amino-2-methylpropionate transaminase / 5-aminovalerate transaminase: gabT (Q3V37_02140); taurine---2-oxoglutarate transaminase: Q3V37_12525.
* beta-Alanine => Pantothenate. ATP + (R)-Pantoate + beta-Alanine <=> AMP + Diphosphate + Pantothenate (R02473, EC 6.3.2.1). Catalysed by pantoate--beta-alanine ligase: panC (Q3V37_08690).
* L-Aspartate => beta-Alanine. L-Aspartate <=> beta-Alanine + CO2 (R00489, EC 4.1.1.11). Catalysed by aspartate 1-decarboxylase: Q3V37_08695.
* 3-Ureidopropionate <=> beta-Alanine. 3-Ureidopropionate + H2O <=> beta-Alanine + CO2 + Ammonia (R00905, EC 3.5.1.6). Catalysed by beta-ureidopropionase / N-carbamoyl-L-amino-acid hydrolase: Q3V37_01285.
* 3-Aminopropanal => beta-Alanine. 3-Aminopropanal + NAD+ + H2O <=> beta-Alanine + NADH + H+ (R00904, EC 1.2.1.3). Catalysed by aldehyde dehydrogenase (NAD+): Q3V37_02975, Q3V37_23810, Q3V37_26955.
* 4-Aminobutyraldehyde => 4-Aminobutanoate. 4-Aminobutyraldehyde + NAD+ + H2O <=> 4-Aminobutanoate + NADH + H+ (R02549, EC 1.2.1.3). Catalysed by aldehyde dehydrogenase (NAD+): Q3V37_02975, Q3V37_23810, Q3V37_26955.

The pathway described above: beta-Alanine metabolism - Micromonospora profundi
KEGG pathway mprn00410
Class: Metabolism > Metabolism of other amino acids
